Organism: Pseudoxanthomonas wuyuanensis. Proteins placed by automatic annotation (unreviewed entries).

Member: dTDP-4-dehydrorhamnose reductase (EC 1.1.1.133). Genes: SAMN06296416_11047 (A0A286DD17)
  dTDP-beta-L-rhamnose + NADP(+) = dTDP-4-dehydro-beta-L-rhamnose + NADPH + H(+) [RHEA:21796]

Pathway: LPS O-antigen biosynthesis (bacterial outer membrane biogenesis) in Pseudoxanthomonas wuyuanensis.
